Organism: Homo sapiens
Category: Metabolite Pathway / Metabolic

Description:
5-Hydroxytrtradeca-7,9-dienoylcarnitine is an acylcarnitine. The general role of acylcarnitines is to transport acyl-groups, organic acids and fatty acids, from the cytoplasm into the mitochondria so that they can be broken down to produce energy. As part of this process, 5-hydroxytrtradeca-7,9-dienoic acid is first transported into the cell via the long-chain fatty acid transport protein 1 (FATP1). Once inside the cell it undergoes a reaction to form an acyl-CoA derivative called 5-hydroxytrtradeca-7,9-dienoyl-CoA. This reaction is facilitated by the long-chain fatty-acid CoA ligase 1 protein, which adds a CoA moiety to appropriate acyl groups. Many acyl-CoA groups will then further react with other zwitterionic compounds such as carnitine (to form acylcarnitines) and amino acids (to form acyl amides). The carnitine needed to form acylcarnitines inside the cell is transported into the cell by the organic cation/carnitine transporter 2. In forming an acylcarnitine derivative, 5-hydroxytrtradeca-7,9-dienoyl-CoA reacts with L-carnitine to form 5-hydroxytrtradeca-7,9-dienoylcarnitine. This reaction is catalyzed by carnitine O-palmitoyltransferase. This enzyme resides in the mitochondrial outer membrane. While this reaction takes place, the 5-hydroxytrtradeca-7,9-dienoylcarnitine is moved into the mitochondrial intermembrane space. Following the reaction, the newly synthesized acylcarnitine is transported into the mitochondrial matrix by a mitochondrial carnitine/acylcarnitine carrier protein found in the mitochondrial inner membrane. Once in the matrix, 5-hydroxytrtradeca-7,9-dienoylcarnitine can react with the carnitine O-palmitoyltransferase 2 enzyme found in the mitochondrial inner membrane to once again form 5-hydroxytrtradeca-7,9-dienoyl-CoA and L-carnitine. 5-Hydroxytrtradeca-7,9-dienoyl-CoA then enters into the mitochondrial beta-oxidation pathway to form aceytl-CoA. Acetyl-CoA can go on to enter the TCA cycle, or it can react with L-carnitine to form L-acetylcarnitine in a reaction catalyzed by Carnitine O-acetyltransferase. This reaction can occur in both directions, and L-acetylcarnitine and CoA can react to form acetyl-CoA and L-carnitine in certain circumstances. Finally, acetyl-CoA in the cytosol can be catalyzed by acetyl-CoA carboxylase 1 to form malonyl-CoA, which inhibits the action of carnitine O-palmitoyltransferase 1, thereby preventing 5-hydroxytrtradeca-7,9-dienoylcarnitine from forming and thereby preventing it from being transported into the mitochondria.

Reactions among these elements:
1. Malonyl-CoA => Acetyl-CoA + Carbon dioxide; catalysed by Malonyl-CoA decarboxylase, mitochondrial (MLYCD)
2. Acetyl-CoA + L-Carnitine <=> L-Acetylcarnitine + Coenzyme A; catalysed by Carnitine O-acetyltransferase (CRAT)
3. L-Acetylcarnitine + L-Carnitine => Acetyl-CoA + Coenzyme A; catalysed by Carnitine O-acetyltransferase (CRAT)
4. Acetyl-CoA => Malonyl-CoA; catalysed by Acetyl-CoA carboxylase 1 (ACACA)

Proteins:
Carnitine O-palmitoyltransferase 1, liver isoform (CPT1A, P50416); Long-chain fatty acid transport protein 1 (SLC27A1, Q6PCB7); Mitochondrial carnitine/acylcarnitine carrier protein (SLC25A20, O43772); Long-chain-fatty-acid--CoA ligase 1 (ACSL1, P33121); Acetyl-CoA carboxylase 1 (ACACA, Q13085); Malonyl-CoA decarboxylase, mitochondrial (MLYCD, O95822); Carnitine O-palmitoyltransferase 2, mitochondrial (CPT2, P23786); Carnitine O-acetyltransferase (CRAT, P43155); Transporter

Genes in the diagram:
SLC22A5

Compounds and other labels in the diagram:
Acetyl-CoA; Adenosine monophosphate; Adenosine triphosphate; Biotin; Carbon dioxide; Coenzyme A; Fatty Acids; L-Acetylcarnitine; L-Carnitine; Magnesium; Malonyl-CoA; Manganese; Pyrophosphate

References:
PMID 1607358, PMID 8584017, PMID 14702039, PMID 12189492, PMID 7892212

Pathway: Acylcarnitine 5-Hydroxytrtradeca-7,9-dienoylcarnitine (SMP0124173, PW125629)